A KEGG organism pathway
Organism: Minwuia sp. contig_746 (Prokaryotes > Bacteria > Alphaproteobacteria > Minwuia)
The steps and any description are KEGG's general ones. This genome's genes are matched to them by orthology.
Only part of this genome's gene assignments is listed here.

Reactions:
L-Glutamate <=> Ammonia + 2-Oxoglutarate. L-Glutamate + NAD+ + H2O <=> 2-Oxoglutarate + Ammonia + NADH + H+ (R00243, EC 1.4.1.2). Catalysed by glutamate dehydrogenase: ACMVY4_01215.
L-Glutamate <=> Ammonia + 2-Oxoglutarate. L-Glutamate + NADP+ + H2O <=> 2-Oxoglutarate + Ammonia + NADPH + H+ (R00248, EC 1.4.1.4). Catalysed by glutamate dehydrogenase (NADP+): gdhA (ACMVY4_01220).
L-Glutamine => Ammonia + L-Glutamate. L-Glutamine + H2O <=> L-Glutamate + Ammonia (R00256, EC 3.5.1.2, 6.3.5.5). Catalysed by glutaminase: glsA (ACMVY4_06425); carbamoyl-phosphate synthase small subunit: carA (ACMVY4_20580); phosphoribosylformylglycinamidine synthase subunit PurQ / glutaminase: purQ (ACMVY4_00795).
L-Glutamine => Carbamoyl phosphate. 2 ATP + L-Glutamine + HCO3- + H2O <=> 2 ADP + Orthophosphate + L-Glutamate + Carbamoyl phosphate (R00575, EC 6.3.5.5). Catalysed by carbamoyl-phosphate synthase small subunit: carA.
L-Glutamine => D-Glucosamine 6-phosphate. L-Glutamine + D-Fructose 6-phosphate <=> L-Glutamate + D-Glucosamine 6-phosphate (R00768, EC 2.6.1.16). Catalysed by glutamine---fructose-6-phosphate transaminase (isomerizing): glmS (ACMVY4_04410).
L-Glutamine => 5-Phosphoribosylamine. 5-Phosphoribosylamine + Diphosphate + L-Glutamate <=> L-Glutamine + 5-Phospho-alpha-D-ribose 1-diphosphate + H2O (R01072, EC 2.4.2.14). Catalysed by amidophosphoribosyltransferase: purF (ACMVY4_13080).
(S)-1-Pyrroline-5-carboxylate <=> L-Glutamate. (S)-1-Pyrroline-5-carboxylate + NAD+ + 2 H2O <=> L-Glutamate + NADH + H+ (R00707, EC 1.2.1.88). Catalysed by RHH-type transcriptional regulator, proline utilization regulon repressor / proline dehydrogenase / delta 1-pyrroline-5-carboxylate dehydrogenase: putA (ACMVY4_06440).
(S)-1-Pyrroline-5-carboxylate <=> L-Glutamate. (S)-1-Pyrroline-5-carboxylate + NADP+ + 2 H2O <=> L-Glutamate + NADPH + H+ (R00708, EC 1.2.1.88). Catalysed by RHH-type transcriptional regulator, proline utilization regulon repressor / proline dehydrogenase / delta 1-pyrroline-5-carboxylate dehydrogenase: putA.
Pyruvate => L-Alanine. L-Alanine + NAD+ + H2O <=> Pyruvate + Ammonia + NADH + H+ (R00396, EC 1.4.1.1). Catalysed by alanine dehydrogenase: ald (ACMVY4_05360).
L-Alanine => Pyruvate. L-Alanine + Glyoxylate <=> Pyruvate + Glycine (R00369, EC 2.6.1.44). Catalysed by alanine-glyoxylate transaminase / serine-glyoxylate transaminase / serine-pyruvate transaminase: ACMVY4_01905.
L-Aspartate <=> Oxaloacetate. L-Aspartate + 2-Oxoglutarate <=> Oxaloacetate + L-Glutamate (R00355, EC 2.6.1.1). Catalysed by aspartate aminotransferase: ACMVY4_14150.
L-Aspartate <=> L-Asparagine. ATP + L-Aspartate + L-Glutamine + H2O <=> AMP + Diphosphate + L-Asparagine + L-Glutamate (R00578, EC 6.3.5.4). Catalysed by asparagine synthase (glutamine-hydrolysing): asnB (ACMVY4_02615), asnB (ACMVY4_11890), asnB (ACMVY4_18530), asnB (ACMVY4_20635), asnB (ACMVY4_20700), asnB (ACMVY4_22190).
N6-(1,2-Dicarboxyethyl)-AMP => Fumarate. N6-(1,2-Dicarboxyethyl)-AMP <=> Fumarate + AMP (R01083, EC 4.3.2.2). Catalysed by adenylosuccinate lyase: purB (ACMVY4_13650).
N-(L-Arginino)succinate => Fumarate. N-(L-Arginino)succinate <=> Fumarate + L-Arginine (R01086, EC 4.3.2.1). Catalysed by argininosuccinate lyase: argH (ACMVY4_20840).

This pathway is Alanine, aspartate and glutamate metabolism - Minwuia sp. contig_746.
KEGG pathway minw00250
Class: Metabolism > Amino acid metabolism
